Organism: Hyphomicrobium sulfonivorans. Proteins placed by automatic annotation (unreviewed entries).

Sub-pathway: sulfite from sulfate
Step 1 of 3: sulfate adenylyltransferase (EC 2.7.7.4). Genes: cysD (APY04_1592, A0A120CWK1)
  sulfate + ATP + H(+) = adenosine 5'-phosphosulfate + diphosphate [RHEA:18133]
Step 2 of 3: adenylyl-sulfate kinase (EC 2.7.1.25). Genes: cysC (APY04_1080, A0A125NVM6)
  adenosine 5'-phosphosulfate + ATP = 3'-phosphoadenylyl sulfate + ADP + H(+) [RHEA:24152]

Sub-pathway: hydrogen sulfide from sulfite (NADPH route)
Step 1 of 1: assimilatory sulfite reductase (NADPH) (EC 1.8.1.2). Genes: APY04_1587 (A0A109BIW9), cysI (APY04_1588, A0A120CWK4)
  hydrogen sulfide + 3 NADP(+) + 3 H2O = sulfite + 3 NADPH + 4 H(+) [RHEA:13801]

Pathway: hydrogen sulfide biosynthesis (sulfur metabolism) in Hyphomicrobium sulfonivorans.
